# Sevir.9G421800 targets

Organism: Setaria viridis
Source: PlantRegMap
Method: promoter scan with the factor's binding motif, no further support

Genes with the motif in their promoter (240):
Sevir.9G030000, Sevir.3G251600, Sevir.8G142200, Sevir.1G043900, Sevir.5G102700, Sevir.7G292800, Sevir.1G093100, Sevir.9G068300, Sevir.7G277400, Sevir.9G085300, Sevir.3G352000, Sevir.5G299000, Sevir.3G293800, Sevir.2G440900, Sevir.6G038500, Sevir.5G042900, Sevir.6G135700, Sevir.6G102800, Sevir.2G039000, Sevir.7G198400, Sevir.2G213100, Sevir.3G290600, Sevir.7G164000, Sevir.2G248000, Sevir.2G230900,
Sevir.9G456700, Sevir.1G271300, Sevir.1G099800, Sevir.3G171600, Sevir.1G061300, Sevir.7G282300, Sevir.9G117200, Sevir.9G508300, Sevir.4G006200, Sevir.4G078700, Sevir.8G047600, Sevir.7G049100, Sevir.2G441000, Sevir.1G038800, Sevir.1G099900, Sevir.1G225700, Sevir.2G401100, Sevir.7G200800, Sevir.6G048900, Sevir.7G254700, Sevir.2G381700, Sevir.8G113300, Sevir.9G343600, Sevir.3G271800, Sevir.1G260100,
Sevir.3G150700, Sevir.2G161200, Sevir.3G004100, Sevir.3G178100, Sevir.8G194900, Sevir.8G136200, Sevir.2G098300, Sevir.6G033100, Sevir.1G022500, Sevir.9G059600, Sevir.1G077500, Sevir.5G278500, Sevir.5G299500, Sevir.7G199500, Sevir.2G182600, Sevir.7G264600, Sevir.7G198500, Sevir.9G049300, Sevir.6G024300, Sevir.2G200200, Sevir.7G145900, Sevir.3G236300, Sevir.7G212100, Sevir.7G155400, Sevir.3G291700,
Sevir.7G025700, Sevir.2G175200, Sevir.7G027800, Sevir.9G318200, Sevir.7G199600, Sevir.9G022800, Sevir.1G169700, Sevir.9G485300, Sevir.3G061600, Sevir.8G129400, Sevir.8G136400, Sevir.9G400600, Sevir.6G072200, Sevir.2G269400, Sevir.9G285600, Sevir.3G021200, Sevir.8G195200, Sevir.9G370500, Sevir.8G037700, Sevir.J017700, Sevir.2G211700, Sevir.8G160600, Sevir.2G193300, Sevir.4G160800, Sevir.9G130600,
Sevir.7G186500, Sevir.1G339200, Sevir.4G267400, Sevir.6G253600, Sevir.2G006700, Sevir.8G031300, Sevir.4G124700, Sevir.4G153000, Sevir.9G475300, Sevir.2G273900, Sevir.3G312500, Sevir.3G328800, Sevir.1G039500, Sevir.5G278600, Sevir.1G074800, Sevir.8G001900, Sevir.5G004800, Sevir.2G390600, Sevir.5G337800, Sevir.2G166400, Sevir.7G160500, Sevir.5G368700, Sevir.4G033100, Sevir.3G298800, Sevir.3G212900,
Sevir.5G138000, Sevir.1G372300, Sevir.1G343200, Sevir.6G212800, Sevir.8G130700, Sevir.2G431400, Sevir.4G268900, Sevir.1G191700, Sevir.8G084500, Sevir.7G236500, Sevir.8G213700, Sevir.8G072000, Sevir.4G141600, Sevir.9G012100, Sevir.5G344900, Sevir.2G044700, Sevir.4G085100, Sevir.3G402000, Sevir.8G184900, Sevir.4G264100, Sevir.2G425500, Sevir.4G160900, Sevir.2G211800, Sevir.8G069200, Sevir.2G279400,
Sevir.1G153500, Sevir.1G023500, Sevir.9G157100, Sevir.5G007200, Sevir.3G064200, Sevir.8G010800, Sevir.3G262600, Sevir.8G253400, Sevir.6G145400, Sevir.3G073900, Sevir.2G281600, Sevir.3G030400, Sevir.8G142100, Sevir.4G078200, Sevir.2G403200, Sevir.3G298700, Sevir.1G074900, Sevir.8G126400, Sevir.3G370000, Sevir.2G362000, Sevir.5G014000, Sevir.4G246600, Sevir.8G226200, Sevir.9G224500, Sevir.6G088200,
Sevir.3G092700, Sevir.4G116100, Sevir.5G102800, Sevir.9G393100, Sevir.1G009000, Sevir.8G181100, Sevir.9G066800, Sevir.8G188600, Sevir.6G189200, Sevir.5G191500, Sevir.3G113300, Sevir.3G087100, Sevir.5G269100, Sevir.2G035600, Sevir.6G189400, Sevir.1G292800, Sevir.3G399600, Sevir.4G248900, Sevir.4G221900, Sevir.2G221100, Sevir.9G327500, Sevir.3G096400, Sevir.7G122700, Sevir.1G188900, Sevir.4G176400,
Sevir.2G015000, Sevir.6G070700, Sevir.9G034400, Sevir.8G068600, Sevir.4G138500, Sevir.9G039500, Sevir.3G310100, Sevir.2G286400, Sevir.1G036500, Sevir.3G333100, Sevir.3G129200, Sevir.9G248500, Sevir.4G151400, Sevir.1G214900, Sevir.1G278900, Sevir.1G084400, Sevir.5G183900, Sevir.9G140300, Sevir.9G241700, Sevir.3G277400, Sevir.6G026200, Sevir.8G199000, Sevir.9G358300, Sevir.5G034900, Sevir.7G038300,
Sevir.4G281300, Sevir.4G275700, Sevir.3G121400, Sevir.6G025800, Sevir.5G338500, Sevir.2G079100, Sevir.5G440200, Sevir.7G336400, Sevir.9G050800, Sevir.3G017600, Sevir.7G240100, Sevir.7G211400, Sevir.1G367800, Sevir.5G000800, Sevir.6G051300
